Protein modification > lipidation > glycophosphatidylinositol (GPI) anchor addition > GPI transamidase complex > component PIG-K
Oryza sativa ssp. japonica, MapMan bin assignment (PLAZA 5.0)

Identifier: 18.3.4.2.1
Parent bin: Protein modification > lipidation > glycophosphatidylinositol (GPI) anchor addition > GPI transamidase complex

Genes assigned to this bin (1):
- LOC4328747 (uncharacterized LOC4328747)
